EMBL GEMs Pseudooceanicola atlanticus 22II s11g: Anaplerotic Reactions
Organism: Pseudooceanicola atlanticus 22II s11g
5 reactions and 7 genes.
The model file names no subsystems; reactions are grouped by the subsystem or pathway that their identifiers have in BiGG, VMH, KEGG or MetaCyc, so a group may be only a fragment of its pathway.

- Acetyl-CoA + Glyoxylate + H2O => CoA + H+ + L-Malate in the cytosol. Malate synthase (EC 2.3.3.9), encoded by HF937_RS08065 [WP_043747288_1].
- L-Malate + NADP+ => CO2 + NADPH + Pyruvate in the cytosol. Malic enzyme (NADP) (EC 1.1.1.40), encoded by WP_043748161.1 or HF937_RS08325 [WP_043753361_1].
- H2O + Diphosphate => H+ + 2 Phosphate in the cytosol. Inorganic diphosphatase (EC 3.6.1.1), encoded by HF937_RS12525 [WP_043744859_1] or surE [WP_043747765_1] or surE [WP_043749358_1] or HF937_RS14245 [WP_043750403_1].
- H2O + Inorganic triphosphate => H+ + Phosphate + Diphosphate in the cytosol. Inorganic triphosphatase (EC 3.6.1.25), encoded by HF937_RS12525 [WP_043744859_1] or surE [WP_043747765_1] or surE [WP_043749358_1].
- ATP + Oxaloacetate => ADP + CO2 + Phosphoenolpyruvate in the cytosol. Phosphoenolpyruvate carboxykinase (EC 4.1.1.49), encoded by HF937_RS12285 [WP_043744748_1].

Genes: HF937_RS08065, WP_043748161.1, HF937_RS08325, HF937_RS12525, surE, HF937_RS14245, HF937_RS12285